Carbohydrate-active enzymes of one genome, by CAZy family (locus or protein name [GenBank protein]).
Glycoside Hydrolases (GH) in 31 proteins; GlycosylTransferases (GT) in 38 proteins; Carbohydrate Esterases (CE) in 1 proteins; Carbohydrate-Binding Modules (CBM) in 2 proteins

GH1
  RP299_07290 [WNW28359.1]
  RP299_07260 [WNW28353.1]
  RP299_09520 [WNW28751.1]
  RP299_07315 [WNW28364.1]
GH2
  RP299_09270 [WNW28705.1]
GH8
  RP299_07820 [WNW28457.1]
GH13
  RP299_09185 (GtfA) [WNW28689.1]
  RP299_07130 [WNW28328.1]
  RP299_07170 [WNW28336.1]
  RP299_05280 (TreC) [WNW27986.1]
  RP299_06870 (GtfA) [WNW28280.1]
GH25
  RP299_03845 [WNW29461.1]
  RP299_07445 [WNW28389.1]
  RP299_05045 [WNW29682.1]
GH31
  RP299_07660 [WNW28428.1]
  RP299_09130 [WNW28681.1]
GH32
  RP299_08860 [WNW28630.1]
GH36
  RP299_09190 [WNW28690.1]
  RP299_06875 [WNW28281.1]
GH42
  RP299_09255 [WNW28702.1]
  RP299_05350 (fragment) [WNW28000.1]
  RP299_05355 (fragment) [WNW28001.1]
GH65
  RP299_07160 [WNW28334.1]
GH68
  RP299_01545 [WNW29032.1]
GH73
  RP299_00520 [WNW28839.1]
  RP299_07450 [WNW28390.1]
GH170
  RP299_09035 [WNW28662.1]
  RP299_08480 [WNW28576.1]
GHnc
  RP299_05500 (fragment) [WNW28029.1]
  RP299_03885 [WNW29469.1]
GT2
  RP299_02155 [WNW29150.1]
  RP299_06390 [WNW28190.1]
  RP299_02135 [WNW29146.1]
  RP299_00460 [WNW28828.1]
  RP299_02120 [WNW29143.1]
  RP299_02145 [WNW29148.1]
  RP299_07390 [WNW28378.1]
  RP299_07730 [WNW28442.1]
  RP299_07825 [WNW28458.1]
GT4
  RP299_06350 (GtfA) [WNW28185.1]
  RP299_00165 [WNW28799.1]
  RP299_02140 [WNW29147.1]
  RP299_00455 [WNW28827.1]
  RP299_02130 [WNW29145.1]
  RP299_03395 [WNW29373.1]
  RP299_00160 [WNW28798.1]
GT8
  RP299_07940 [WNW28478.1]
  RP299_06435 (fragment) [WNW28198.1]
  RP299_06345 (GtfB) [WNW28184.1]
  RP299_07945 [WNW28479.1]
  RP299_07935 [WNW28477.1]
GT8+GT101
  RP299_00585 [WNW28852.1]
  RP299_00580 [WNW28851.1]
GT14
  RP299_02125 [WNW29144.1]
GT26
  RP299_00450 [WNW28826.1]
GT28
  RP299_01845 (MurG) [WNW29089.1]
GT32
  RP299_00500 [WNW28836.1]
GT51
  RP299_00690 [WNW28867.1]
  RP299_03075 [WNW29317.1]
  RP299_05745 [WNW28069.1]
GT113
  RP299_06395 [WNW28191.1]
  RP299_06325 [WNW28181.1]
  RP299_06400 (fragment) [WNW28192.1]
GT119
  RP299_01715 [WNW29064.1]
  RP299_01965 [WNW29113.1]
GTnc
  RP299_04905 [WNW29657.1]
CE9
  RP299_07645 (NagA) [WNW28425.1]
CBM34+GH13
  RP299_07165 [WNW28335.1]
CBM50
  RP299_02400 [WNW29197.1]

Name of this entry: Lactobacillus johnsonii N5.